Riboflavin metabolism in Parvimonas sp. KA00067 (metagenomic species pangenome msp_1245)
Subsystem of Gut microbiome atlas model msp_1245, a genome-scale metabolic model of Parvimonas sp. KA00067 (metagenomic species pangenome msp_1245). It holds 7 reactions.
The model file names no subsystems; reactions are grouped by the subsystem or pathway that their identifiers have in BiGG, VMH, KEGG or MetaCyc, so a group may be only a fragment of its pathway.

- 2 6-7-Dimethyl-8--1-D-ribityllumazine -> Riboflavin + 4--1-D-Ribitylamino-5-aminouracil in the cytosol. 6,7-Dimethyl-8-(1-D-ribityl)lumazine:6,7-dimethyl-8-(1-D-ribityl) (EC 2.5.1.9), no gene assigned.
- ATP + Riboflavin -> ADP + FMN in the cytosol. ATP:riboflavin 5'-phosphotransferase (EC 2.7.1.26), no gene assigned.
- ATP + FMN -> PPi + FAD in the cytosol. ATP:FMN adenylyltransferase (EC 2.7.7.2), no gene assigned.
- H2O + FMN -> Phosphate + H+ + Riboflavin in the cytosol. Riboflavin-5-phosphate phosphohydrolase (acid optimum) (EC 3.1.3.2), no gene assigned.
- 3 H2O + GTP -> PPi + Formate + H+ + 2,5-Diamino-6-(5'-phosphoribosylamino)-4-pyrimidineone in the cytosol. GTP 7,8-8,9-dihydrolase (pyrophosphate-forming) (EC 3.5.4.25), no gene assigned.
- H2O + 5-Amino-6--5-phosphoribitylaminouracil -> Phosphate + H+ + 4--1-D-Ribitylamino-5-aminouracil in the cytosol. pyrimidine phosphatase (EC 3.1.3.-), no gene assigned.
- D-Ribulose5-phosphate -> Formate + H+ + 3-4-dihydroxy-2-butanone4-phosphate in the cytosol. 3,4-Dihydroxy-2-butanone 4-phosphate synthase (EC 4.1.99.12), no gene assigned.